One subsystem of modelc (27410/27410-2020-group-project-group-7_vibrio-natriegens), a genome-scale metabolic model of Vibrio natriegens NBRC 15636 = ATCC 14048 = DSM 759: 16 reactions and 30 genes.
The model file names no subsystems; reactions are grouped by the subsystem or pathway that their identifiers have in BiGG, VMH, KEGG or MetaCyc, so a group may be only a fragment of its pathway.

- Acetate + ATP ⇌ Acetyl phosphate + ADP in the cytosol. Acetate kinase (EC 2.7.2.15), encoded by WP_014232519.1 or WP_020333042.1 or WP_020336024.1.
- Acetyl-CoA + Phosphate ⇌ Acetyl phosphate + CoA in the cytosol. Phosphotransacetylase (EC 2.3.1.8), encoded by WP_014232520.1 or WP_020335188.1.
- Acetate + ATP + CoA → Acetyl-CoA + AMP + Diphosphate in the cytosol. Acetyl-CoA synthetase (EC 6.2.1.1), encoded by WP_020334974.1 or WP_020335274.1 or WP_020336224.1.
- Acetaldehyde + CoA + NAD+ ⇌ Acetyl-CoA + H+ + NADH in the cytosol. Acetaldehyde dehydrogenase (acetylating) (EC 1.2.1.10), encoded by WP_014232554.1 or WP_020333215.1 or WP_020335343.1.
- Acetyl-CoA + 2 H+ + 2 NADH → CoA + Ethanol + 2 NAD+ in the cytosol. Acetaldehyde dehydrogenase, encoded by WP_014232554.1.
- Ethanol + NAD+ ⇌ Acetaldehyde + H+ + NADH in the cytosol. Alcohol dehydrogenase (ethanol) (EC 1.1.1.71), encoded by WP_014232554.1 or WP_020333586.1 or WP_020335086.1 or WP_020335258.1 or WP_020336027.1 or WP_020336063.1.
- Acetaldehyde + H+ + NADH → Ethanol + NAD+ in the cytosol. Alcohol dehydrogenase  reverse rxn  acetaldehyde   ethanol (EC 1.1.1.71), encoded by WP_020333586.1 or WP_020335258.1.
- Acetol + H+ + NADPH → (S)-Propane-1,2-diol + NADP+ in the cytosol. Aldose reductase (acetol), no gene assigned.
- FAD + L-Malate → FADH2 + Oxaloacetate in the cytosol. (S)-Malate:(acceptor) oxidoreductase (EC 1.1.5.4), encoded by WP_020333856.1.
- H+ + Oxaloacetate → CO2 + Pyruvate in the cytosol. Oxaloacetate decarboxylase (EC 4.1.1.3), encoded by WP_020336248.1 or (WP_020333958.1 and WP_020333959.1).
- D-Lactate + NAD+ ⇌ H+ + NADH + Pyruvate in the cytosol. D-lactate dehydrogenase (EC 1.1.1.28), encoded by WP_020334627.1 or WP_020334824.1.
- CoA + Pyruvate → Acetyl-CoA + Formate in the cytosol. Pyruvate formate lyase (EC 2.3.1.54), encoded by WP_014230835.1 or WP_014231297.1 or WP_020332855.1 or (WP_014230835.1 and WP_014231297.1) or (WP_014231297.1 and WP_020332855.1) or (WP_014230835.1 and WP_014231297.1 and WP_020332855.1).
- CoA + H+ + Pyruvate + Flavodoxin (oxidized) - obsolete → Acetyl-CoA + CO2 + Flavodoxin (reduced) - obsolete in the cytosol. Pyruvate flavodoxin oxidoreductase (EC 1.2.7.-, 1.2.7.1), encoded by WP_014230674.1 or WP_014230845.1 or WP_014231139.1 or WP_020333981.1.
- CoA + 2 Flavodoxin semi oxidized + Pyruvate → Acetyl-CoA + CO2 + 2 Flavodoxin reduced + H+ in the cytosol. Pyruvate synthase, encoded by WP_014230845.1 or WP_014231139.1.
- Reduced glutathione + D-Lactaldehyde + NAD+ ⇌ H+ + (R)-S-Lactoylglutathione + NADH in the cytosol. D-Lactaldehyde NAD+ oxidoreductase (glutathione-formylating), encoded by WP_020336063.1.
- ATP [cytosol] + H2O [cytosol] + Sodium [cytosol] → ADP [cytosol] + H+ [cytosol] + Phosphate [cytosol] + Sodium [extracellular space]. Sodium transport out via ABC system (EC 3.6.3.15, 3.6.3.7), encoded by WP_020335327.1.

Subsystem: Pyruvate metabolism